Organism: Frateuria aurantia DSM 6220, genome GCF_000242255.2 (Gammaproteobacteria); 6 of 8 orthologous groups of one pathway present.

- MET3, Sulfate adenylyltransferase small subunit (COG2046; EC 2.7.7.4): FRAAU_RS14450 (WP_014404256.1, 577 aa)
  sulfate + ATP + H(+) = adenosine 5'-phosphosulfate + diphosphate
- CysC, Adenylylsulfate kinase (COG0529; EC 2.7.1.25): FRAAU_RS14450 (WP_014404256.1, 577 aa)
  adenosine 5'-phosphosulfate + ATP = 3'-phosphoadenylyl sulfate + ADP + H(+)
- CysH, Phosphoadenylyl sulfate (PAPS) reductase (COG0175; EC 1.8.4.8): FRAAU_RS14445 (WP_014404255.1, 242 aa)
  [thioredoxin]-disulfide + sulfite + adenosine 3',5'-bisphosphate + 2 H(+) = [thioredoxin]-dithiol + 3'-phosphoadenylyl sulfate
- CysJ, Sulfite reductase alpha subunit (flavoprotein) (COG0369; EC 1.8.1.2): FRAAU_RS14435 (WP_014404253.1, 595 aa), FRAAU_RS15685 (WP_014404502.1, 848 aa)
  hydrogen sulfide + 3 NADP(+) + 3 H2O = sulfite + 3 NADPH + 4 H(+)
- CysI, Sulfite reductase beta subunit (hemoprotein) (COG0155; EC 1.8.1.2): FRAAU_RS06365 (WP_014402733.1, 461 aa), FRAAU_RS14440 (WP_014404254.1, 568 aa)
  hydrogen sulfide + 3 NADP(+) + 3 H2O = sulfite + 3 NADPH + 4 H(+)
- CysK, Cysteine synthase (COG0031; EC 2.5.1.47): FRAAU_RS01930 (WP_014401887.1, 380 aa), FRAAU_RS05580 (WP_014402592.1, 338 aa), FRAAU_RS14720 (WP_041270620.1, 320 aa), FRAAU_RS14780 (WP_014404323.1, 456 aa)
  O-acetyl-L-serine + hydrogen sulfide = L-cysteine + acetate
Not found in this genome: CysN (COG2895), CysE (COG1045)

Pathway or system: Cysteine biosynthesis.
